Purine biosynthesis in Lacipirellula parvula PX69

Genome GCF_009177095.1 (Planctomycetota); 17 of 20 orthologous groups present.

- PurF, Glutamine phosphoribosylpyrophosphate amidotransferase (COG0034; EC 2.4.2.14): PLANPX_RS18140 (WP_152100097.1, 530 aa)
- PurD, Phosphoribosylamine-glycine ligase (COG0151; EC 6.3.4.13): PLANPX_RS20350 (WP_152100501.1, 424 aa)
- PurN, Folate-dependent phosphoribosylglycinamide formyltransferase (COG0299; EC 2.1.2.2): PLANPX_RS11040 (WP_152098786.1, 222 aa)
- PurU, Formyltetrahydrofolate hydrolase (COG0788; EC 3.5.1.10): PLANPX_RS10085 (WP_152098609.1, 284 aa)
- PurL1, Phosphoribosylformylglycinamidine (FGAM) synthase, synthetase domain (COG0046; EC 6.3.5.3): PLANPX_RS03795 (WP_152097439.1, 976 aa)
- PurL2, Phosphoribosylformylglycinamidine (FGAM) synthase, glutamine amidotransferase domain (COG0047; EC 6.3.5.3): PLANPX_RS03790 (WP_152097438.1, 255 aa)
- PurS, Phosphoribosylformylglycinamidine (FGAM) synthase, PurS subunit (COG1828; EC 6.3.5.3): PLANPX_RS03795 (WP_152097439.1, 976 aa)
- PurM, Phosphoribosylaminoimidazole (AIR) synthetase (COG0150; EC 6.3.3.1): PLANPX_RS10965 (WP_152098774.1, 353 aa)
- PurK, Phosphoribosylaminoimidazole carboxylase (NCAIR synthetase) (COG0026; EC 6.3.4.18): PLANPX_RS01155 (WP_152096952.1, 389 aa)
- PurE, Phosphoribosylcarboxyaminoimidazole (NCAIR) mutase (COG0041; EC 5.4.99.18): PLANPX_RS01160 (WP_152096953.1, 164 aa)
- PurC, Phosphoribosylaminoimidazole-succinocarboxamide (SAICAR) synthase (COG0152; EC 6.3.2.6): PLANPX_RS21615 (WP_152100733.1, 296 aa)
- PurB, Adenylosuccinate lyase (COG0015; EC 4.3.2.2): PLANPX_RS20610 (WP_152100549.1, 475 aa)
- PurH, Phosphoribosylaminoimidazolecarboxamide formyltransferase (AICAR transformylase) (COG0138; EC 2.1.2.3): PLANPX_RS01135 (WP_152096949.1, 539 aa)
- PurA, Adenylosuccinate synthase (COG0104; EC 6.3.4.4): PLANPX_RS05790 (WP_152097820.1, 437 aa)
- GuaB, IMP dehydrogenase/GMP reductase (COG0516; EC 1.1.1.205): PLANPX_RS21650 (WP_152100740.1, 494 aa)
- GuaA1, GMP synthase, glutamine amidotransferase domain (COG0518; EC 6.3.5.2): PLANPX_RS20520 (WP_152100533.1, 527 aa)
- GuaA2, GMP synthase, PP-ATPase domain/subunit (COG0519; EC 6.3.5.2): PLANPX_RS20520 (WP_152100533.1, 527 aa)
Not found in this genome: PurT (COG0027), PurP (COG1759), PurO (COG3363)
